Organism: Triticum turgidum
Source: MapMan bin assignment (PLAZA 5.0)

Genes assigned to this bin (2):
- TRITD5Bv1G025700
- TRITD5Av1G024690

MapMan bin: Multi-process regulation > phosphatidylinositol and inositol phosphate system > biosynthesis > phosphatidylinositol kinase activities > phosphatidylinositol 3-kinase (VPS34)
Identifier: 27.5.1.4.1
Parent bin: Multi-process regulation > phosphatidylinositol and inositol phosphate system > biosynthesis > phosphatidylinositol kinase activities
